Biotin biosynthesis in Chryseobacterium rhizoplanae

Class: Cofactor biosynthesis. Proteins placed by automatic annotation (unreviewed entries).

Sub-pathway: 7,8-diaminononanoate from 8-amino-7-oxononanoate (SAM route)
Step 1 of 1: adenosylmethionine--8-amino-7-oxononanoate transaminase (EC 2.6.1.62). Genes: bioA (SAMN06265171_101993, A0A521BGS3)
  (8S)-8-amino-7-oxononanoate + S-adenosyl-L-methionine = S-adenosyl-4-methylsulfanyl-2-oxobutanoate + (7R,8S)-7,8-diammoniononanoate [RHEA:16861]

Sub-pathway: biotin from 7,8-diaminononanoate
Step 1 of 2: dethiobiotin synthase (EC 6.3.3.3). Genes: bioD (SAMN06265171_101990, A0A521BGE9)
  (7R,8S)-7,8-diammoniononanoate + CO2 + ATP = (4R,5S)-dethiobiotin + ADP + phosphate + 3 H(+) [RHEA:15805]
Step 2 of 2: biotin synthase (EC 2.8.1.6). Genes: bioB (SAMN06265171_101991, A0A521BGF2)
  (4R,5S)-dethiobiotin + (sulfur carrier)-SH + 2 reduced [2Fe-2S]-[ferredoxin] + 2 S-adenosyl-L-methionine = (sulfur carrier)-H + biotin + 2 5'-deoxyadenosine + 2 L-methionine + 2 oxidized [2Fe-2S]-[ferredoxin] [RHEA:22060]
